Carbon fixation in photosynthetic organisms - Leptotrichia rugosa
KEGG pathway lrug00710
Organism: Leptotrichia rugosa (Prokaryotes > Bacteria > Fusobacteriota > Leptotrichia)
Genes are placed on KEGG's reference pathway by orthology. The organism may not use every step.
Only part of this genome's gene assignments is listed here.
Class: Metabolism > Energy metabolism

[C4-dicarboxylic acid cycle, phosphoenolpyruvate carboxykinase type (module M00170, partly present)]
1) Phosphoenolpyruvate => Oxaloacetate. Orthophosphate + Oxaloacetate <=> H2O + Phosphoenolpyruvate + CO2 (R00345, EC 4.1.1.31). Catalysed by phosphoenolpyruvate carboxylase: ppc (AB8B22_07765).
2) Oxaloacetate <=> L-Aspartate. Reaction R00355.
3) L-Aspartate <=> Oxaloacetate. Reaction R00355.
4) Oxaloacetate => Phosphoenolpyruvate. ATP + Oxaloacetate <=> ADP + Phosphoenolpyruvate + CO2 (R00341, EC 4.1.1.49). Catalysed by phosphoenolpyruvate carboxykinase (ATP): pckA (AB8B22_05425).

[Further reactions]
* 3-Phospho-D-glycerate => 3-Phospho-D-glyceroyl phosphate. ATP + 3-Phospho-D-glycerate <=> ADP + 3-Phospho-D-glyceroyl phosphate (R01512, EC 2.7.2.3). Catalysed by phosphoglycerate kinase: pgk (AB8B22_09450).
* 3-Phospho-D-glyceroyl phosphate => D-Glyceraldehyde 3-phosphate. D-Glyceraldehyde 3-phosphate + Orthophosphate + NAD+ <=> 3-Phospho-D-glyceroyl phosphate + NADH + H+ (R01061, EC 1.2.1.12). Catalysed by glyceraldehyde 3-phosphate dehydrogenase (phosphorylating): gap (AB8B22_10530).
* D-Glyceraldehyde 3-phosphate <=> Glycerone phosphate (R01015, EC 5.3.1.1). Catalysed by triosephosphate isomerase (TIM): tpiA (AB8B22_03295).
* D-Ribose 5-phosphate <=> D-Ribulose 5-phosphate (R01056, EC 5.3.1.6). Catalysed by ribose 5-phosphate isomerase B: rpiB (AB8B22_05085).
* D-Xylulose 5-phosphate => D-Ribulose 5-phosphate. D-Ribulose 5-phosphate <=> D-Xylulose 5-phosphate (R01529, EC 5.1.3.1). Catalysed by ribulose-phosphate 3-epimerase: rpe (AB8B22_09000).
